One subsystem of EMBL GEMs Cloacibacillus porcorum CL 84, a genome-scale metabolic model of Cloacibacillus porcorum CL 84: 3 reactions and 2 genes.
The model file names no subsystems; reactions are grouped by the subsystem or pathway that their identifiers have in BiGG, VMH, KEGG or MetaCyc, so a group may be only a fragment of its pathway.

reaction | equation | compartment | EC | gene rule | PMID
Glycolate oxidase | Glycolate + O2 => Glyoxylate + Hydrogen peroxide | cytosol | 1.1.3.15 | BED41_RS04220 [WP_066743414_1] | -
Glyoxylate dehydrogenase | Glyoxylate + H2O + O2 => H+ + Hydrogen peroxide + Oxalate | cytosol | 1.2.3.5 | - | -
Serine-glyoxilate aminotransferase | Glyoxylate + L-Serine <=> Glycine + Hydroxypyruvate | cytosol | 2.6.1.45 | WP_084002332.1 | -

Genes: BED41_RS04220, WP_084002332.1

Subsystem: Glyoxylate and dicarboxylate metabolism